Peptidoglycan recycling in Geopseudomonas guangdongensis

Class: Cell wall biogenesis. Proteins placed by automatic annotation (unreviewed entries).

Member: anhydro-N-acetylmuramic acid kinase (EC 2.7.1.170). Genes: anmK (SAMN05216580_1280, A0A1H2FLH9)
  1,6-anhydro-N-acetyl-beta-muramate + ATP + H2O = N-acetyl-D-muramate 6-phosphate + ADP + H(+) [RHEA:24952]
Member: UDP-N-acetylmuramate L-alanyl-gamma-D-glutamyl-meso-2,6-diaminoheptanedioate ligase (EC 6.3.2.45). Genes: mpl (SAMN05216580_1396, A0A1H2FTI9)
  UDP-N-acetyl-alpha-D-muramate + L-alanyl-gamma-D-glutamyl-meso-2,6-diaminopimelate + ATP = UDP-N-acetyl-alpha-D-muramoyl-L-alanyl-gamma-D-glutamyl-meso-2,6-diaminopimelate + ADP + phosphate + H(+) [RHEA:29563]
Other members. Genes: nagZ (SAMN05216580_2065, A0A1H2H0M0)
